3',5'-cyclic AMP degradation in Alligator sinensis

Class: Purine metabolism. Proteins placed by automatic annotation (unreviewed entries).

Sub-pathway: AMP from 3',5'-cyclic AMP
Step 1 of 1: 3',5'-cyclic-AMP phosphodiesterase (EC 3.1.4.53). Genes: PDE8B (A0A1U7RWI8), PDE4C (A0A1U8DBZ3), PDE4B (A0A1U8DC02), LOC102381386 (A0A3Q0GB80), PDE4A (A0A3Q0GJ26)
  3',5'-cyclic AMP + H2O = AMP + H(+) [RHEA:25277]

Not placed at a step:
Other members. Genes: LOC102388033 (A0A3Q0H750)
